Set: PROTEIN_EXPORT
Species: Gossypium arboreum
Database: PlantGSEA
Description: ko03060 Protein export

Genes (61):
- Cotton_A_05933
- Cotton_A_11164
- Cotton_A_08041
- Cotton_A_12801
- Cotton_A_11790
- Cotton_A_27390
- Cotton_A_12863
- Cotton_A_33806
- Cotton_A_02337
- Cotton_A_36365
- Cotton_A_35952
- Cotton_A_07484
- Cotton_A_07252
- Cotton_A_06916
- Cotton_A_30118
- Cotton_A_21029
- Cotton_A_13251
- Cotton_A_23037
- Cotton_A_20194
- Cotton_A_33824
- Cotton_A_24909
- Cotton_A_16889
- Cotton_A_31846
- Cotton_A_03643
- Cotton_A_25758
- Cotton_A_16453
- Cotton_A_07053
- Cotton_A_18543
- Cotton_A_11957
- Cotton_A_00969
- Cotton_A_21960
- Cotton_A_40757
- Cotton_A_07704
- Cotton_A_36588
- Cotton_A_25537
- Cotton_A_26128
- Cotton_A_22620
- Cotton_A_31529
- Cotton_A_36783
- Cotton_A_05273
- Cotton_A_02614
- Cotton_A_12393
- Cotton_A_34232
- Cotton_A_12360
- Cotton_A_09743
- Cotton_A_05331
- Cotton_A_25393
- Cotton_A_04275
- Cotton_A_02340
- Cotton_A_28971
- Cotton_A_32334
- Cotton_A_03325
- Cotton_A_28612
- Cotton_A_00311
- Cotton_A_07497
- Cotton_A_17780
- Cotton_A_33774
- Cotton_A_14140
- Cotton_A_20683
- Cotton_A_26560
- Cotton_A_20902
